Pathway: SNARE interactions in vesicular transport - Varanus komodoensis (Komodo dragon)
KEGG pathway vko04130
Organism: Varanus komodoensis (Komodo dragon) (Eukaryotes > Animals > Reptiles > Squamata)
Derived from the reference map by orthology, which does not show that the pathway is active here.
Class: Genetic Information Processing > Folding, sorting and degradation

Interactions and regulation (reference wiring, genes placed by orthology)
  VAMP1 group (VAMP1, VAMP2, VAMP3, 123024691 [VAMP2]) activates the complex of SNAP23 + STX1A group (STX1A, STX3, STX1B, STX2, STX4, 123021921 [STX1B_2_3]).
  VAMP4 activates the complex of SNAP23 + STX1A group.
  VAMP4 activates the complex of STX16 + STX6 + VTI1B/VTI1A.
  YKT6 activates the complex of VTI1B/VTI1A + STX8 + STX7.
  BET1L/BET1 activates the complex of SEC22B/123017807 [SEC22] + GOSR2 + STX5.
  SEC22B/123017807 [SEC22] activates the complex of BNIP1 + USE1 + STX18.

Genes
  STX1A (123036722): syntaxin-1A isoform X1 [K04560]
  STX3 (123018569): syntaxin-3 isoform X1 [K08486]
  STX1B (123019598): syntaxin-1B [K08486]
  123021921: syntaxin-3-like [K08486]
  STX2 (123028691): syntaxin-2 isoform X1 [K08486]
  STX4 (123019593): syntaxin-4 [K13502]
  STX11 (123019980): syntaxin-11 [K08487]
  STX19 (123029088): syntaxin-19 [K08487]
  STX7 (123020550): syntaxin-7 [K08488]
  STX16 (123036084): syntaxin-16 isoform X1 [K08489]
  STX5 (123032672): syntaxin-5 [K08490]
  STX17 (123035312): syntaxin-17 [K08491]
  STX18 (123016930): syntaxin-18 isoform X1 [K08492]
  VTI1B (123026491): vesicle transport through interaction with t-SNAREs homolog 1B isoform X1 [K08493]
  VTI1A (123027692): vesicle transport through interaction with t-SNAREs homolog 1A isoform X1 [K08493]
  GOSR1 (123023354): Golgi SNAP receptor complex member 1 isoform X1 [K08495]
  GOSR2 (123031761): Golgi SNAP receptor complex member 2 isoform X1 [K08496]
  BNIP1 (123035880): vesicle transport protein SEC20 [K08497]
  STX6 (123027895): syntaxin-6 isoform X1 [K08498]
  STX8 (123035500): syntaxin-8 isoform X1 [K08501]
  BET1L (123021371): BET1-like protein [K08504]
  BET1 (123022681): BET1 homolog [K08504]
  USE1 (123025182): vesicle transport protein USE1 [K08507]
  SNAP23 (123026885): synaptosomal-associated protein 23 [K08508]
  SNAP29 (123028643): synaptosomal-associated protein 29 isoform X1 [K08509]
  VAMP1 (123033206): vesicle-associated membrane protein 1 [K08510]
  VAMP2 (123016640): vesicle-associated membrane protein 2 isoform X1 [K13504]
  123024691: vesicle-associated membrane protein 2-like [K13504]
  VAMP3 (123018609): vesicle-associated membrane protein 3 isoform X1 [K13505]
  VAMP8 (123016835): vesicle-associated membrane protein 8 [K08512]
  VAMP4 (123027923): vesicle-associated membrane protein 4 [K08513]
  VAMP5 (123016790): vesicle-associated membrane protein 5 isoform X1 [K08514]
  VAMP7 (123021949): vesicle-associated membrane protein 7 [K08515]
  YKT6 (123026994): synaptobrevin homolog YKT6 [K08516]
  123017807: vesicle-trafficking protein SEC22b-B-like [K08517]
  SEC22B (123029676): vesicle-trafficking protein SEC22b [K08517]
